AMP biosynthesis via de novo pathway in Streptococcus danieliae

Class: Purine metabolism. Proteins placed by automatic annotation (unreviewed entries).

Sub-pathway: AMP from IMP
Step 1 of 2: adenylosuccinate synthase (EC 6.3.4.4). Genes: purA (HZY93_00425, A0A7Z0LBM8)
  IMP + L-aspartate + GTP = N(6)-(1,2-dicarboxyethyl)-AMP + GDP + phosphate + 2 H(+) [RHEA:15753]
Step 2 of 2: adenylosuccinate lyase (EC 4.3.2.2). Genes: purB (HZY93_07195, A0A7Z0LE36)
  N(6)-(1,2-dicarboxyethyl)-AMP = fumarate + AMP [RHEA:16853]
  (2S)-2-[5-amino-1-(5-phospho-beta-D-ribosyl)imidazole-4-carboxamido]succinate = 5-amino-1-(5-phospho-beta-D-ribosyl)imidazole-4-carboxamide + fumarate [RHEA:23920]
